Protoporphyrin-IX biosynthesis in Cohnella fermenti

Class: Porphyrin-containing compound metabolism. Proteins placed by automatic annotation (unreviewed entries).

Sub-pathway: 5-aminolevulinate from L-glutamyl-tRNA(Glu)
Step 1 of 2: glutamyl-tRNA reductase (EC 1.2.1.70). Genes: hemA (E6C55_03615, A0A4S4CD60)
  (S)-4-amino-5-oxopentanoate + tRNA(Glu) + NADP(+) = L-glutamyl-tRNA(Glu) + NADPH + H(+) [RHEA:12344]
Step 2 of 2: glutamate-1-semialdehyde 2,1-aminomutase (EC 5.4.3.8). Genes: hemL (E6C55_13600, A0A4S4BUG2), hemL (E6C55_03650, A0A4S4C771)
  (S)-4-amino-5-oxopentanoate = 5-aminolevulinate [RHEA:14265]

Sub-pathway: coproporphyrinogen-III from 5-aminolevulinate
Step 1 of 4: porphobilinogen synthase (EC 4.2.1.24). Genes: hemB (E6C55_03640, A0A4S4C8U3)
  2 5-aminolevulinate = porphobilinogen + 2 H2O + H(+) [RHEA:24064]
Step 4 of 4: uroporphyrinogen decarboxylase (EC 4.1.1.37). Genes: hemE (E6C55_11385, A0A4S4BZA9)
  uroporphyrinogen III + 4 H(+) = coproporphyrinogen III + 4 CO2 [RHEA:19865]
